A KEGG organism pathway
Organism: Paraburkholderia sp. SOS3 (Prokaryotes > Bacteria > Betaproteobacteria > Paraburkholderia)
The steps and any description are KEGG's general ones. This genome's genes are matched to them by orthology.
Only part of this genome's gene assignments is listed here.

[Reactions]
* 2-Hydroxy-5-methyl-cis,cis-muconate <=> 2-Oxo-5-methyl-cis-muconate (R05389, EC 5.3.2.6). Catalysed by 4-oxalocrotonate tautomerase: BTO02_06480, BTO02_11180, BTO02_26095, BTO02_28070.

This pathway is Xylene degradation - Paraburkholderia sp. SOS3.
KEGG pathway para00622
Class: Metabolism > Xenobiotics biodegradation and metabolism
